Thiamine diphosphate biosynthesis in Paenirhizobium daejeonense

Class: Cofactor biosynthesis. Proteins placed by automatic annotation (unreviewed entries).

Sub-pathway: 4-methyl-5-(2-phosphoethyl)-thiazole from 5-(2-hydroxyethyl)-4-methylthiazole
Step 1 of 1: hydroxyethylthiazole kinase (EC 2.7.1.50). Genes: thiM (G6N76_14220, A0A6M1RTS3)
  5-(2-hydroxyethyl)-4-methylthiazole + ATP = 4-methyl-5-(2-phosphooxyethyl)-thiazole + ADP + H(+) [RHEA:24212]

Sub-pathway: thiamine phosphate from 4-amino-2-methyl-5-diphosphomethylpyrimidine and 4-methyl-5-(2-phosphoethyl)-thiazole
Step 1 of 1: thiamine phosphate synthase (EC 2.5.1.3). Genes: thiE (G6N76_14215, A0A6M1S3K7)
  2-[(2R,5Z)-2-carboxy-4-methylthiazol-5(2H)-ylidene]ethyl phosphate + 4-amino-2-methyl-5-(diphosphooxymethyl)pyrimidine + 2 H(+) = thiamine phosphate + CO2 + diphosphate [RHEA:47844]
  4-methyl-5-(2-phosphooxyethyl)-thiazole + 4-amino-2-methyl-5-(diphosphooxymethyl)pyrimidine + H(+) = thiamine phosphate + diphosphate [RHEA:22328]
  2-(2-carboxy-4-methylthiazol-5-yl)ethyl phosphate + 4-amino-2-methyl-5-(diphosphooxymethyl)pyrimidine + 2 H(+) = thiamine phosphate + CO2 + diphosphate [RHEA:47848]

Not placed at a step:
Member: phosphomethylpyrimidine synthase (EC 4.1.99.17). Genes: thiC (G6N76_16455, A0A6M1RU92)
  5-amino-1-(5-phospho-beta-D-ribosyl)imidazole + S-adenosyl-L-methionine = 4-amino-2-methyl-5-(phosphooxymethyl)pyrimidine + CO + 5'-deoxyadenosine + formate + L-methionine + 3 H(+) [RHEA:24840]
Other members. Genes: thiD (G6N76_14210, A0A6M1S6J9)
